# Solute transport > primary active transport > V-type ATPase complex

Organism: Solanum tuberosum
Source: MapMan bin assignment (PLAZA 5.0)

Solute transport > primary active transport > V-type ATPase complex > membrane V0 subcomplex (12):
LOC102580561, LOC102585887, LOC102586455, LOC102595807, LOC102598805, LOC102599377, LOC102602933, LOC102604946, LOC102606458, PGSC0003DMG400004422, PGSC0003DMG400007564, PGSC0003DMG400028549

Solute transport > primary active transport > V-type ATPase complex > peripheral V1 subcomplex (15):
LOC102582778, LOC102587442, LOC102588223, LOC102589135, LOC102589496, LOC102589825, LOC102590645, LOC102591413, LOC102592386, LOC102593980, LOC102598844, LOC102601902, LOC102603935, PGSC0003DMG400031396, PGSC0003DMG402011206

Solute transport > primary active transport > V-type ATPase complex > assembly factor (VMA21) (1):
PGSC0003DMG400010917

Identifier: 24.1.1
Parent bin: Solute transport > primary active transport
Child terms with annotated genes: Solute transport > primary active transport > V-type ATPase complex > membrane V0 subcomplex (12); Solute transport > primary active transport > V-type ATPase complex > peripheral V1 subcomplex (15); Solute transport > primary active transport > V-type ATPase complex > assembly factor (VMA21) (1)
